Type IVB secretion/DNA transfer system in Pseudazoarcus pumilus SY39

Genome GCF_002872475.1 (Betaproteobacteria); 1 of 7 orthologous groups present.

- DotG, Type IVB secretion/DNA transfer system protein DotG/IcmE, contains pentapeptide repeats (COG1357): C0099_RS00370 (WP_228151616.1, 240 aa)
Not found in this genome: DotC (COG6034), DotD (COG6035), DotE (COG6036), DotF (COG6037), DotH (COG6038), DotN (COG6039)
